Organism: Subtercola boreus. Proteins placed by automatic annotation (unreviewed entries).

Sub-pathway: L-alanine and anthranilate from L-kynurenine
Step 1 of 1: kynureninase (EC 3.7.1.3). Genes: B7R54_11135 (A0A3E0VJR7)
  3-hydroxy-L-kynurenine + H2O = 3-hydroxyanthranilate + L-alanine + H(+) [RHEA:25143]
  L-kynurenine + H2O = anthranilate + L-alanine + H(+) [RHEA:16813]

Pathway: L-kynurenine degradation (amino-acid degradation) in Subtercola boreus.
